Propanoate metabolism - Polymorphospora rubra
KEGG pathway pry00640
Organism: Polymorphospora rubra (Prokaryotes > Bacteria > Actinomycetota > Polymorphospora)
The steps and any description are KEGG's general ones. This genome's genes are matched to them by orthology.
Class: Metabolism > Carbohydrate metabolism

## Propanoyl-CoA metabolism, propanoyl-CoA => succinyl-CoA (module M00741, partly present)
(1) Propanoyl-CoA => (S)-Methylmalonyl-CoA. ATP + Propanoyl-CoA + HCO3- <=> ADP + Orthophosphate + (S)-Methylmalonyl-CoA (R01859, EC 6.4.1.3). Catalysed by acetyl-CoA/propionyl-CoA/long-chain acyl-CoA carboxylase, biotin carboxylase, biotin carboxyl carrier protein: Prubr_34060; propionyl-CoA/long-chain acyl-CoA carboxylase carboxyl transferase subunit: Prubr_34160.
(2) (S)-Methylmalonyl-CoA <=> (R)-Methylmalonyl-CoA. (R)-Methylmalonyl-CoA <=> (S)-Methylmalonyl-CoA (R02765, EC 5.1.99.1). Catalysed by methylmalonyl-CoA/ethylmalonyl-CoA epimerase: mce (Prubr_38240).
(3) (R)-Methylmalonyl-CoA <=> Succinyl-CoA (R00833, EC 5.4.99.2). Catalysed by methylmalonyl-CoA mutase: Prubr_56190, Prubr_56200, Prubr_56210.

## Further reactions
  Propenoyl-CoA <=> 3-Hydroxypropionyl-CoA. 3-Hydroxypropionyl-CoA <=> Propenoyl-CoA + H2O (R03045, EC 4.2.1.17). Catalysed by enoyl-CoA hydratase: paaG_3 (Prubr_38640), Prubr_44040; 3-hydroxyacyl-CoA dehydrogenase / enoyl-CoA hydratase / 3-hydroxybutyryl-CoA epimerase: Prubr_74230.
  3-Oxopropanoate => Acetyl-CoA. 3-Oxopropanoate + CoA + NAD+ <=> Acetyl-CoA + CO2 + NADH + H+ (R00705, EC 1.2.1.18, 1.2.1.27). Catalysed by malonate-semialdehyde dehydrogenase (acetylating) / methylmalonate-semialdehyde dehydrogenase: mmsA (Prubr_01360).
  3-Oxopropanoate => Acetyl-CoA. 3-Oxopropanoate + CoA + NADP+ <=> Acetyl-CoA + CO2 + NADPH + H+ (R00706, EC 1.2.1.18). Catalysed by malonate-semialdehyde dehydrogenase (acetylating) / methylmalonate-semialdehyde dehydrogenase: mmsA.
  (Z)-But-2-ene-1,2,3-tricarboxylate <=> (2S,3R)-3-Hydroxybutane-1,2,3-tricarboxylate. (2S,3R)-3-Hydroxybutane-1,2,3-tricarboxylate <=> (Z)-But-2-ene-1,2,3-tricarboxylate + H2O (R04425, EC 4.2.1.99). Catalysed by aconitate hydratase A / 2-methylisocitrate dehydratase: Prubr_02000.
  (2S,3R)-3-Hydroxybutane-1,2,3-tricarboxylate <=> Succinate. (2S,3R)-3-Hydroxybutane-1,2,3-tricarboxylate <=> Pyruvate + Succinate (R00409, EC 4.1.3.30). Catalysed by isocitrate/methylisocitrate lyase: aceA (Prubr_10830).
  Propanoyl-CoA <=> Propionyladenylate. Propionyladenylate + CoA <=> AMP + Propanoyl-CoA (R00926, EC 6.2.1.1). Catalysed by acetyl-CoA synthetase: acsA_2 (Prubr_21700), Prubr_58670.
  Propionyladenylate <=> Propanoate. ATP + Propanoate <=> Diphosphate + Propionyladenylate (R01354, EC 6.2.1.1). Catalysed by acetyl-CoA synthetase: acsA_2, Prubr_58670.
  Propanoyl phosphate <=> Propanoyl-CoA. Propanoyl-CoA + Orthophosphate <=> Propanoyl phosphate + CoA (R00921, EC 2.3.1.8). Catalysed by phosphate acetyltransferase: pta (Prubr_35780).
  Thiamin diphosphate + 2-Oxobutanoate => 2-(alpha-Hydroxypropyl)thiamine diphosphate. 2-Oxobutanoate + Thiamin diphosphate <=> 2-(alpha-Hydroxypropyl)thiamine diphosphate + CO2 (R10996, EC 1.2.4.4). Catalysed by 2-oxoisovalerate dehydrogenase E1 component subunit alpha: pdhA_1 (Prubr_23980), pdhA_2 (Prubr_70110); 2-oxoisovalerate dehydrogenase E1 component subunit beta: Prubr_23990, Prubr_70100; 2-oxoisovalerate dehydrogenase E1 component: Prubr_05900, Prubr_72410.
  2-(alpha-Hydroxypropyl)thiamine diphosphate + Enzyme N6-(lipoyl)lysine <=> Enzyme N6-(S-propyldihydrolipoyl)lysine + Thiamin diphosphate (R10997, EC 1.2.4.4). Catalysed by 2-oxoisovalerate dehydrogenase E1 component subunit alpha: pdhA_1, pdhA_2; 2-oxoisovalerate dehydrogenase E1 component subunit beta: Prubr_23990, Prubr_70100; 2-oxoisovalerate dehydrogenase E1 component: Prubr_05900, Prubr_72410.
  Enzyme N6-(S-propyldihydrolipoyl)lysine => Enzyme N6-(dihydrolipoyl)lysine + Propanoyl-CoA. Propanoyl-CoA + Enzyme N6-(dihydrolipoyl)lysine <=> CoA + Enzyme N6-(S-propyldihydrolipoyl)lysine (R10998, EC 2.3.1.168). Catalysed by 2-oxoisovalerate dehydrogenase E2 component (dihydrolipoyl transacylase): Prubr_24000, Prubr_70090.
  Enzyme N6-(dihydrolipoyl)lysine => Enzyme N6-(lipoyl)lysine. Enzyme N6-(dihydrolipoyl)lysine + NAD+ <=> Enzyme N6-(lipoyl)lysine + NADH + H+ (R07618, EC 1.8.1.4). Catalysed by dihydrolipoyl dehydrogenase: pdhD_1 (Prubr_05120).
  Propanoate <=> Propanoyl phosphate. ATP + Propanoate <=> ADP + Propanoyl phosphate (R01353, EC 2.7.2.1). Catalysed by acetate kinase: ackA_1 (Prubr_35770), ackA_2 (Prubr_58930).
  beta-Alanine <=> 3-Oxopropanoate. beta-Alanine + 2-Oxoglutarate <=> 3-Oxopropanoate + L-Glutamate (R00908, EC 2.6.1.19). Catalysed by 4-aminobutyrate aminotransferase: Prubr_01370.
  Acetyl-CoA => Malonyl-CoA. ATP + Acetyl-CoA + HCO3- <=> ADP + Orthophosphate + Malonyl-CoA (R00742, EC 6.4.1.2). Catalysed by acetyl-CoA carboxylase, biotin carboxylase subunit: Prubr_24650, Prubr_24660; acetyl-CoA carboxylase biotin carboxyl carrier protein: Prubr_35530; acetyl-CoA/propionyl-CoA/long-chain acyl-CoA carboxylase, biotin carboxylase, biotin carboxyl carrier protein: Prubr_34060.
  (S)-Methylmalonate semialdehyde => Propanoyl-CoA. (S)-Methylmalonate semialdehyde + CoA + NAD+ <=> Propanoyl-CoA + CO2 + NADH + H+ (R00935, EC 1.2.1.27). Catalysed by malonate-semialdehyde dehydrogenase (acetylating) / methylmalonate-semialdehyde dehydrogenase: mmsA.
  Succinate <=> Succinyl-CoA. ATP + Succinate + CoA <=> ADP + Orthophosphate + Succinyl-CoA (R00405, EC 6.2.1.5). Catalysed by succinyl-CoA synthetase alpha subunit: Prubr_14840; succinyl-CoA synthetase beta subunit: sucC1 (Prubr_14850).
